# RNA processing > pre-mRNA splicing > U2-type-intron-specific major spliceosome > U2 small nuclear ribonucleoprotein particle (snRNP) > splicing factor 3A complex > component SF3A3

Organism: Solanum lycopersicum
Source: MapMan bin assignment (PLAZA 5.0)

Genes assigned to this bin (1):
- LOC101254575 (splicing factor SF3a60 homolog)

Identifier: 16.2.1.2.3.3
Parent bin: RNA processing > pre-mRNA splicing > U2-type-intron-specific major spliceosome > U2 small nuclear ribonucleoprotein particle (snRNP) > splicing factor 3A complex
